Transport, extracellular in Chryseobacterium koreense CCUG 49689
Subsystem of EMBL GEMs Chryseobacterium koreense CCUG 49689, a genome-scale metabolic model of Chryseobacterium koreense CCUG 49689. It holds 30 reactions and 13 genes.
The model file names no subsystems; reactions are grouped by the subsystem or pathway that their identifiers have in BiGG, VMH, KEGG or MetaCyc, so a group may be only a fragment of its pathway.

1. Acetaldehyde reversible transport
   Acetaldehyde [extracellular space] <-> Acetaldehyde [cytosol]
   Genes: none (spontaneous)

2. 2 oxoglutarate reversible transport via symport
   2-Oxoglutarate [extracellular space] + H+ [extracellular space] <-> 2-Oxoglutarate [cytosol] + H+ [cytosol]
   Genes: WP_083993699.1

3. L arganine reversible transport via proton symport
   L-Arginine [extracellular space] + H+ [extracellular space] -> L-Arginine [cytosol] + H+ [cytosol]
   Genes: WP_048498820.1

4. Choline transport via proton symport
   Choline [extracellular space] + H+ [extracellular space] <-> Choline [cytosol] + H+ [cytosol]

5. CO2 transporter via diffusion
   CO2 [extracellular space] <-> CO2 [cytosol]
   Genes: none (spontaneous)

6. Deoxyadenosine transport in via proton symport
   Deoxyadenosine [extracellular space] + H+ [extracellular space] -> Deoxyadenosine [cytosol] + H+ [cytosol]
   Genes: WP_048498427.1

7. Deoxycytidine transport in via proton symport
   Deoxycytidine [extracellular space] + H+ [extracellular space] -> Deoxycytidine [cytosol] + H+ [cytosol]
   Genes: WP_048498427.1

8. Deoxyguanosine transport in via proton symport
   Deoxyguanosine [extracellular space] + H+ [extracellular space] -> Deoxyguanosine [cytosol] + H+ [cytosol]
   Genes: WP_048498427.1

9. Deoxyinosine transport in via proton symport
   Deoxyinosine [extracellular space] + H+ [extracellular space] -> Deoxyinosine [cytosol] + H+ [cytosol]
   Genes: WP_048498427.1

10. Deoxyuridine transport in via proton symport
   Deoxyuridine [extracellular space] + H+ [extracellular space] -> Deoxyuridine [cytosol] + H+ [cytosol]
   Genes: WP_048498427.1

11. D-glucose transport in via proton symport
   D-Glucose [extracellular space] + H+ [extracellular space] -> D-Glucose [cytosol] + H+ [cytosol]
   Genes: WP_048499698.1

12. Guanosine transport in via proton symport
   Guanosine [extracellular space] + H+ [extracellular space] -> Guanosine [cytosol] + H+ [cytosol]
   Genes: WP_048498427.1

13. Glutathione transport
   Reduced glutathione [extracellular space] -> Reduced glutathione [cytosol]

14. H2O transport via diffusion
   H2O [extracellular space] <-> H2O [cytosol]
   Genes: WP_048498363.1 (can also be spontaneous)

15. H2St
   Hydrogen sulfide [extracellular space] <-> Hydrogen sulfide [cytosol]
   Genes: none (spontaneous)

16. Potassium reversible transport  via proton symport
   H+ [extracellular space] + Potassium [extracellular space] -> H+ [cytosol] + Potassium [cytosol]
   Genes: WP_048498391.1 or WP_048500228.1

17. Melibiose transport in via symport
   H+ [extracellular space] + Melibiose [extracellular space] -> H+ [cytosol] + Melibiose [cytosol]

18. Sodium proton antiporter  HNA is 11
   Sodium [cytosol] + H+ [extracellular space] -> H+ [cytosol] + Sodium [extracellular space]
   Genes: WP_048500162.1 or WP_048500230.1

19. Ammonia reversible transport
   Ammonium [extracellular space] <-> Ammonium [cytosol]
   Genes: none (spontaneous)

20. O2 transport  diffusion
   O2 [extracellular space] <-> O2 [cytosol]
   Genes: none (spontaneous)

21. Phosphate reversible transport via symport
   H+ [extracellular space] + Phosphate [extracellular space] <-> H+ [cytosol] + Phosphate [cytosol]
   Genes: WP_048500075.1

22. L proline reversible transport via proton symport
   H+ [extracellular space] + L-Proline [extracellular space] <-> H+ [cytosol] + L-Proline [cytosol]
   Genes: WP_083993699.1

23. Putrescine/ornithine antiporter
   Ornithine [cytosol] + Putrescine [extracellular space] <-> Putrescine [cytosol] + Ornithine [extracellular space]
   Genes: WP_048498148.1

24. Pyridoxine transport via diffusion
   Pyridoxine [extracellular space] <-> Pyridoxine [cytosol]

25. Spermidine transport out via proton antiport
   Spermidine [cytosol] + H+ [extracellular space] -> H+ [cytosol] + Spermidine [extracellular space]
   Genes: WP_048500584.1

26. Succinate transport via proton symport
   H+ [extracellular space] + Succinate [extracellular space] <-> H+ [cytosol] + Succinate [cytosol]
   Genes: WP_048499191.1

27. Thiamine transport in via proton symport
   H+ [extracellular space] + Thiamin [extracellular space] -> H+ [cytosol] + Thiamin [cytosol]

28. Urea transport via facilitate diffusion
   Urea [extracellular space] <-> Urea [cytosol]

29. Uridine transport in via proton symport
   H+ [extracellular space] + Uridine [extracellular space] -> H+ [cytosol] + Uridine [cytosol]
   Genes: WP_048498427.1

30. Xanthosine transport in via proton symport
   H+ [extracellular space] + Xanthosine [extracellular space] <-> H+ [cytosol] + Xanthosine [cytosol]
   Genes: WP_048498427.1

Genes: WP_083993699.1, WP_048498820.1, WP_048498427.1, WP_048499698.1, WP_048498363.1, WP_048498391.1, WP_048500228.1, WP_048500162.1, WP_048500230.1, WP_048500075.1, WP_048498148.1, WP_048500584.1, WP_048499191.1